EMBL GEMs Clostridium intestinale URNW: Glyoxylate Metabolism
Organism: Clostridium intestinale URNW
3 reactions and 2 genes.
The model file names no subsystems; reactions are grouped by the subsystem or pathway that their identifiers have in BiGG, VMH, KEGG or MetaCyc, so a group may be only a fragment of its pathway.

1. Glycerate kinase, EC 2.7.1.31
   ATP + (R)-Glycerate → 3-Phospho-D-glycerate + ADP + H+  (cytosol)
   Genes: WP_021804094.1

2. Glycolate dehydrogenase (NAD), EC 1.1.1.79
   Glyoxylate + H+ + NADH → Glycolate + NAD+  (cytosol)
   Genes: WP_021804101.1

3. Glycolate dehydrogenase (NADP), EC 1.1.1.79
   Glyoxylate + H+ + NADPH → Glycolate + NADP+  (cytosol)
   Genes: WP_021804101.1